Organism: Rattus norvegicus (translated from human by orthology)
Evidence: text mining, prediction, high-throughput screens or automatic expansion of pathway diagrams; not curated as such by hand

Text-mined or predicted regulation:
1. Transcription factors without a cited paper, each regulates transcription of [this gene product]: A0A8I5ZMQ8 [ENCODE-proximal, PAZAR, DoRothEA confidence D]; A6IQQ6, Arid2, Elf5, Tfap2a [ReMap, DoRothEA confidence D]; Fos, Foxa1, Foxp1, Gata3, Hnf4a, Tal1, Tfap2c [PAZAR, DoRothEA confidence D]

Target: Enpp3
Identifier: P97675
Protein name: Ectonucleotide pyrophosphatase/phosphodiesterase family member 3